Gluconeogenesis in Aspergillus alliaceus

Class: Carbohydrate biosynthesis. Proteins placed by automatic annotation (unreviewed entries).

Member: triose-phosphate isomerase (EC 5.3.1.1). Genes: ETB97_010533 (A0A5N6FFJ0), TPI1 (ETB97_003512, A0A5N6G0E6)
  D-glyceraldehyde 3-phosphate = dihydroxyacetone phosphate [RHEA:18585]
Member: phosphoenolpyruvate carboxykinase (ATP) (EC 4.1.1.49). Genes: PCK1 (ETB97_005156, A0A5N6FXY7)
  oxaloacetate + ATP = phosphoenolpyruvate + ADP + CO2 [RHEA:18617]
Member: pyruvate carboxylase (EC 6.4.1.1). Genes: PYC1 (ETB97_008089, A0A5N6GD76)
  hydrogencarbonate + pyruvate + ATP = oxaloacetate + ADP + phosphate + H(+) [RHEA:20844]
